Pathway: Glycolysis / Gluconeogenesis - Anaeromyxobacter oryzae
KEGG pathway aory00010
Organism: Anaeromyxobacter oryzae (Prokaryotes > Bacteria > Myxococcota > Anaeromyxobacter)
Projected from a reference pathway through KEGG orthologs, so not all of it need apply to this organism.
Class: Metabolism > Carbohydrate metabolism

Glycolysis is the process of converting glucose into pyruvate and generating small amounts of ATP (energy) and NADH (reducing power). It is a central pathway that produces important precursor metabolites: six-carbon compounds of glucose-6P and fructose-6P and three-carbon compounds of glycerone-P, glyceraldehyde-3P, glycerate-3P, phosphoenolpyruvate, and pyruvate. Acetyl-CoA, another important precursor metabolite, is produced by oxidative decarboxylation of pyruvate. When the enzyme genes of this pathway are examined in completely sequenced genomes, the reaction steps of three-carbon compounds from glycerone-P to pyruvate form a conserved core module, which is found in almost all organisms and which sometimes contains operon structures in bacterial genomes. Gluconeogenesis is a synthesis pathway of glucose from noncarbohydrate precursors. It is essentially a reversal of glycolysis with minor variations of alternative paths.

Glycolysis (Embden-Meyerhof pathway), glucose => pyruvate (module M00001, complete in this genome):
(1) alpha-D-Glucose => alpha-D-Glucose 6-phosphate. Polyphosphate + alpha-D-Glucose <=> Polyphosphate + alpha-D-Glucose 6-phosphate (R02189, EC 2.7.1.63). Catalysed by polyphosphate glucokinase: AMOR_49310.
(2) alpha-D-Glucose 6-phosphate <=> D-Fructose 6-phosphate (R13199, EC 5.3.1.9). Catalysed by glucose-6-phosphate isomerase: pgi (AMOR_42800).
(3) D-Fructose 6-phosphate => D-Fructose 1,6-bisphosphate. ATP + D-Fructose 6-phosphate <=> ADP + D-Fructose 1,6-bisphosphate (R00756, EC 2.7.1.11). Catalysed by ATP-dependent phosphofructokinase / diphosphate-dependent phosphofructokinase: AMOR_00760.
(4) D-Fructose 1,6-bisphosphate <=> Glycerone phosphate + D-Glyceraldehyde 3-phosphate (R01068, EC 4.1.2.13). Catalysed by fructose 1,6-bisphosphate aldolase/phosphatase: AMOR_12520; fructose-bisphosphate aldolase, class I: AMOR_07650.
(5) Glycerone phosphate <=> D-Glyceraldehyde 3-phosphate. D-Glyceraldehyde 3-phosphate <=> Glycerone phosphate (R01015, EC 5.3.1.1). Catalysed by triosephosphate isomerase (TIM): tpiA (AMOR_02950), tpi (AMOR_53790).
(6) D-Glyceraldehyde 3-phosphate <=> 3-Phospho-D-glyceroyl phosphate. D-Glyceraldehyde 3-phosphate + Orthophosphate + NAD+ <=> 3-Phospho-D-glyceroyl phosphate + NADH + H+ (R01061, EC 1.2.1.12). Catalysed by glyceraldehyde 3-phosphate dehydrogenase (phosphorylating): gapA (AMOR_53770).
(7) 3-Phospho-D-glyceroyl phosphate <=> 3-Phospho-D-glycerate. ATP + 3-Phospho-D-glycerate <=> ADP + 3-Phospho-D-glyceroyl phosphate (R01512, EC 2.7.2.3). Catalysed by phosphoglycerate kinase: pgk (AMOR_53780).
(8) 3-Phospho-D-glycerate <=> 2-Phospho-D-glycerate. 2-Phospho-D-glycerate <=> 3-Phospho-D-glycerate (R01518, EC 5.4.2.12). Catalysed by 2,3-bisphosphoglycerate-independent phosphoglycerate mutase: gpmI (AMOR_27910).
(9) 2-Phospho-D-glycerate <=> Phosphoenolpyruvate. 2-Phospho-D-glycerate <=> Phosphoenolpyruvate + H2O (R00658, EC 4.2.1.11). Catalysed by enolase 1/2/3: eno (AMOR_54970).
(10) Phosphoenolpyruvate => Pyruvate. ATP + Pyruvate <=> ADP + Phosphoenolpyruvate (R00200, EC 2.7.1.40). Catalysed by pyruvate kinase: AMOR_23630.

Gluconeogenesis, oxaloacetate => fructose-6P (module M00003, complete in this genome):
(1) Oxaloacetate => Phosphoenolpyruvate. GTP + Oxaloacetate <=> GDP + Phosphoenolpyruvate + CO2 (R00431, EC 4.1.1.32). Catalysed by phosphoenolpyruvate carboxykinase (GTP): pckG (AMOR_15840). Alternatively: ITP + Oxaloacetate <=> IDP + Phosphoenolpyruvate + CO2 (R00726, EC 4.1.1.32). Catalysed by phosphoenolpyruvate carboxykinase (GTP): pckG.
(2) Phosphoenolpyruvate <=> 2-Phospho-D-glycerate. Reaction R00658 (eno), as in step 9 of module M00001.
(3) 2-Phospho-D-glycerate <=> 3-Phospho-D-glycerate. Reaction R01518 (gpmI), as in step 8 of module M00001.
(4) 3-Phospho-D-glycerate <=> 3-Phospho-D-glyceroyl phosphate. Reaction R01512 (pgk), as in step 7 of module M00001.
(5) 3-Phospho-D-glyceroyl phosphate <=> D-Glyceraldehyde 3-phosphate. Reaction R01061 (gapA), as in step 6 of module M00001.
(6) D-Glyceraldehyde 3-phosphate <=> Glycerone phosphate. Reaction R01015 (tpiA, tpi), as in step 5 of module M00001.
(7) Glycerone phosphate + D-Glyceraldehyde 3-phosphate <=> D-Fructose 1,6-bisphosphate. Reaction R01068 (AMOR_12520, AMOR_07650), as in step 4 of module M00001.
(8) D-Fructose 1,6-bisphosphate => D-Fructose 6-phosphate. D-Fructose 1,6-bisphosphate + H2O <=> D-Fructose 6-phosphate + Orthophosphate (R00762, EC 3.1.3.11). Catalysed by fructose 1,6-bisphosphate aldolase/phosphatase: AMOR_12520.

Pyruvate oxidation, pyruvate => acetyl-CoA (module M00307, complete in this genome):
(1) Pyruvate + Thiamin diphosphate => 2-(alpha-Hydroxyethyl)thiamine diphosphate. Pyruvate + Thiamin diphosphate <=> 2-(alpha-Hydroxyethyl)thiamine diphosphate + CO2 (R00014, EC 1.2.4.1). Catalysed by pyruvate dehydrogenase E1 component subunit alpha: bkdA1 (AMOR_56770), pdhA_2 (AMOR_12560); pyruvate dehydrogenase E1 component subunit beta: bkdA2 (AMOR_56760), AMOR_12550, pdhB_2 (AMOR_49590); pyruvate dehydrogenase E1 component: pdhA_1 (AMOR_01430).
(2) 2-(alpha-Hydroxyethyl)thiamine diphosphate + Enzyme N6-(lipoyl)lysine <=> [Dihydrolipoyllysine-residue acetyltransferase] S-acetyldihydrolipoyllysine + Thiamin diphosphate (R03270, EC 1.2.4.1). Catalysed by pyruvate dehydrogenase E1 component subunit alpha: bkdA1, pdhA_2; pyruvate dehydrogenase E1 component subunit beta: bkdA2, AMOR_12550, pdhB_2; pyruvate dehydrogenase E1 component: pdhA_1.
(3) [Dihydrolipoyllysine-residue acetyltransferase] S-acetyldihydrolipoyllysine <=> Acetyl-CoA + Enzyme N6-(dihydrolipoyl)lysine. Acetyl-CoA + Enzyme N6-(dihydrolipoyl)lysine <=> CoA + [Dihydrolipoyllysine-residue acetyltransferase] S-acetyldihydrolipoyllysine (R02569, EC 2.3.1.12). Catalysed by pyruvate dehydrogenase E2 component (dihydrolipoyllysine-residue acetyltransferase): pdhB_1 (AMOR_01440).
- Alternative to steps 1-3: Pyruvate => Acetyl-CoA. Pyruvate + CoA + NAD+ <=> Acetyl-CoA + CO2 + NADH + H+ (R00209, EC 1.2.1.104). Catalysed by pyruvate dehydrogenase E1 component subunit alpha: bkdA1, pdhA_2; pyruvate dehydrogenase E1 component subunit beta: bkdA2, AMOR_12550, pdhB_2; pyruvate dehydrogenase E1 component: pdhA_1; dihydrolipoyl dehydrogenase: AMOR_56680; pyruvate dehydrogenase E2 component (dihydrolipoyllysine-residue acetyltransferase): pdhB_1. Alternatively: 2 Reduced ferredoxin + Acetyl-CoA + CO2 + 2 H+ <=> 2 Oxidized ferredoxin + Pyruvate + CoA (R01196, EC 1.2.7.1, 1.2.7.11). Catalysed by pyruvate ferredoxin oxidoreductase alpha subunit: AMOR_19390; pyruvate ferredoxin oxidoreductase beta subunit: AMOR_19380, AMOR_34180; 2-oxoglutarate/2-oxoacid ferredoxin oxidoreductase subunit alpha: AMOR_57880, korA (AMOR_57910), AMOR_43410; 2-oxoglutarate/2-oxoacid ferredoxin oxidoreductase subunit beta: AMOR_57870, AMOR_57900, AMOR_43420; 2-oxoisovalerate/pyruvate ferredoxin oxidoreductase gamma subunit: AMOR_34150; pyruvate-ferredoxin/flavodoxin oxidoreductase: AMOR_27740. Alternatively: Pyruvate + CoA + Oxidized flavodoxin <=> Acetyl-CoA + CO2 + Reduced flavodoxin (R10866, EC 1.2.8.1). Catalysed by pyruvate-ferredoxin/flavodoxin oxidoreductase: AMOR_27740.
(4) Enzyme N6-(dihydrolipoyl)lysine <=> Enzyme N6-(lipoyl)lysine. Enzyme N6-(dihydrolipoyl)lysine + NAD+ <=> Enzyme N6-(lipoyl)lysine + NADH + H+ (R07618, EC 1.8.1.4). Catalysed by dihydrolipoyl dehydrogenase: AMOR_56680.

Further reactions:
- beta-D-Glucose => beta-D-Glucose 6-phosphate. Polyphosphate + beta-D-Glucose <=> Polyphosphate + beta-D-Glucose 6-phosphate (R02187, EC 2.7.1.63). Catalysed by polyphosphate glucokinase: AMOR_49310.
- alpha-D-Glucose 6-phosphate <=> beta-D-Glucose 6-phosphate (R02739, EC 5.3.1.9). Catalysed by glucose-6-phosphate isomerase: pgi.
- alpha-D-Glucose 6-phosphate <=> beta-D-Fructose 6-phosphate (R02740, EC 5.3.1.9). Catalysed by glucose-6-phosphate isomerase: pgi.
- D-Fructose 6-phosphate <=> D-Fructose 1,6-bisphosphate. Diphosphate + D-Fructose 6-phosphate <=> Orthophosphate + D-Fructose 1,6-bisphosphate (R00764, EC 2.7.1.90). Catalysed by ATP-dependent phosphofructokinase / diphosphate-dependent phosphofructokinase: AMOR_00760.
- Pyruvate <=> Phosphoenolpyruvate. ATP + Pyruvate + H2O <=> AMP + Phosphoenolpyruvate + Orthophosphate (R00199, EC 2.7.9.2). Catalysed by pyruvate, water dikinase: ppsA (AMOR_12710).
- Pyruvate <=> Phosphoenolpyruvate. ATP + Pyruvate + Orthophosphate <=> AMP + Phosphoenolpyruvate + Diphosphate (R00206, EC 2.7.9.1). Catalysed by pyruvate, orthophosphate dikinase: ppd (AMOR_29640), AMOR_46440.
- Acetate => Acetyl-CoA. ATP + Acetate + CoA <=> AMP + Diphosphate + Acetyl-CoA (R00235, EC 6.2.1.1). Catalysed by acetyl-CoA synthetase: AMOR_12510, AMOR_12570, AMOR_38540, AMOR_50450.
- Ethanol <=> Acetaldehyde. Ethanol + NADP+ <=> Acetaldehyde + NADPH + H+ (R00746, EC 1.1.1.2). Catalysed by alcohol dehydrogenase (NADP+): AMOR_02320, mtd (AMOR_40530).
- Ethanol <=> Acetaldehyde. Ethanol + NAD+ <=> Acetaldehyde + NADH + H+ (R00754, EC 1.1.1.1). Catalysed by alcohol dehydrogenase: AMOR_47090; alcohol dehydrogenase, propanol-preferring: AMOR_03230, AMOR_21680; alcohol dehydrogenase: dhaT (AMOR_45740).
- D-Glucose 1-phosphate <=> alpha-D-Glucose 6-phosphate (R00959, EC 5.4.2.2). Catalysed by phosphoglucomutase: AMOR_00060; phosphomannomutase / phosphoglucomutase: AMOR_26950.

Modules complete in this genome:
- Glycolysis, core module involving three-carbon compounds (M00002)
- Gluconeogenesis, oxaloacetate => fructose-6P (M00003)
- Glycolysis (Embden-Meyerhof pathway), glucose => pyruvate (M00001)
- Pyruvate oxidation, pyruvate => acetyl-CoA (M00307)
